# Alanine, aspartate and glutamate metabolism - Leptospira milleri
KEGG pathway lmil00250
Organism: Leptospira milleri (Prokaryotes > Bacteria > Spirochaetota > Leptospira)
Projected from a reference pathway through KEGG orthologs, so not all of it need apply to this organism.
Only part of this genome's gene assignments is listed here.
Class: Metabolism > Amino acid metabolism

Reactions:
* 4-Aminobutanoate <=> Succinate semialdehyde. 4-Aminobutanoate + 2-Oxoglutarate <=> Succinate semialdehyde + L-Glutamate (R01648, EC 2.6.1.19). Catalysed by 4-aminobutyrate aminotransferase / (S)-3-amino-2-methylpropionate transaminase / 5-aminovalerate transaminase: gabT (AB3N58_12400).
* L-Glutamate <=> Ammonia + 2-Oxoglutarate. L-Glutamate + NADP+ + H2O <=> 2-Oxoglutarate + Ammonia + NADPH + H+ (R00248, EC 1.4.1.13). Catalysed by glutamate synthase (NADPH) large chain: gltB (AB3N58_16455).
* L-Glutamine + 2-Oxoglutarate => L-Glutamate. 2 L-Glutamate + NADP+ <=> L-Glutamine + 2-Oxoglutarate + NADPH + H+ (R00114, EC 1.4.1.13). Catalysed by glutamate synthase (NADPH) large chain: gltB.
* L-Glutamate => L-Glutamine. ATP + L-Glutamate + Ammonia <=> ADP + Orthophosphate + L-Glutamine (R00253, EC 6.3.1.2). Catalysed by glutamine synthetase: glnA (AB3N58_06375).
* L-Glutamine => Ammonia + L-Glutamate. L-Glutamine + H2O <=> L-Glutamate + Ammonia (R00256, EC 3.5.1.2, 6.3.5.5). Catalysed by carbamoyl-phosphate synthase large subunit: carB (AB3N58_05690); carbamoyl-phosphate synthase small subunit: carA (AB3N58_03650); phosphoribosylformylglycinamidine synthase subunit PurQ / glutaminase: purQ (AB3N58_08920).
* L-Glutamine => Carbamoyl phosphate. 2 ATP + L-Glutamine + HCO3- + H2O <=> 2 ADP + Orthophosphate + L-Glutamate + Carbamoyl phosphate (R00575, EC 6.3.5.5). Catalysed by carbamoyl-phosphate synthase large subunit: carB; carbamoyl-phosphate synthase small subunit: carA.
* L-Glutamine => D-Glucosamine 6-phosphate. L-Glutamine + D-Fructose 6-phosphate <=> L-Glutamate + D-Glucosamine 6-phosphate (R00768, EC 2.6.1.16). Catalysed by glutamine---fructose-6-phosphate transaminase (isomerizing): glmS (AB3N58_02285).
* L-Glutamine => 5-Phosphoribosylamine. 5-Phosphoribosylamine + Diphosphate + L-Glutamate <=> L-Glutamine + 5-Phospho-alpha-D-ribose 1-diphosphate + H2O (R01072, EC 2.4.2.14). Catalysed by amidophosphoribosyltransferase: purF (AB3N58_00775).
* L-Aspartate => Oxaloacetate. L-Aspartate + H2O + Oxygen <=> Oxaloacetate + Ammonia + Hydrogen peroxide (R00357, EC 1.4.3.16). Catalysed by L-aspartate oxidase: nadB (AB3N58_02075).
* N6-(1,2-Dicarboxyethyl)-AMP => Fumarate. N6-(1,2-Dicarboxyethyl)-AMP <=> Fumarate + AMP (R01083, EC 4.3.2.2). Catalysed by adenylosuccinate lyase: purB (AB3N58_00215).
* L-Aspartate => N-Carbamoyl-L-aspartate. Carbamoyl phosphate + L-Aspartate <=> Orthophosphate + N-Carbamoyl-L-aspartate (R01397, EC 2.1.3.2). Catalysed by aspartate carbamoyltransferase catalytic subunit: pyrB (AB3N58_04635).
* N-(L-Arginino)succinate => Fumarate. N-(L-Arginino)succinate <=> Fumarate + L-Arginine (R01086, EC 4.3.2.1). Catalysed by argininosuccinate lyase: argH (AB3N58_07385).
